Menaquinone biosynthesis in Prosthecobacter dejongeii

Class: Quinol/quinone metabolism. Proteins placed by automatic annotation (unreviewed entries).

Sub-pathway: menaquinol from 1,4-dihydroxy-2-naphthoate
Step 1 of 2: 1,4-dihydroxy-2-naphthoate polyprenyltransferase (EC 2.5.1.74). Genes: menA (HNQ64_002289, A0A7W8DQK5)
  an all-trans-polyprenyl diphosphate + 1,4-dihydroxy-2-naphthoate + H(+) = a 2-demethylmenaquinol + CO2 + diphosphate [RHEA:26478]
Step 2 of 2: demethylmenaquinone methyltransferase (EC 2.1.1.163). Genes: menG (HNQ64_000145, A0A7W7YGS2)
  a 2-demethylmenaquinol + S-adenosyl-L-methionine = a menaquinol + S-adenosyl-L-homocysteine + H(+) [RHEA:42640]

Not placed at a step:
Member: 2-succinyl-5-enolpyruvyl-6-hydroxy-3-cyclohexene-1-carboxylic-acid synthase (EC 2.2.1.9). Genes: menD (HNQ64_003634, A0A7W8DRE8)
  isochorismate + 2-oxoglutarate + H(+) = 5-enolpyruvoyl-6-hydroxy-2-succinyl-cyclohex-3-ene-1-carboxylate + CO2 [RHEA:25593]
Member: 1,4-dihydroxy-2-naphthoyl-CoA synthase (EC 4.1.3.36). Genes: menB (HNQ64_002284, A0A7W7YKR9)
  2-succinylbenzoyl-CoA + H(+) = 1,4-dihydroxy-2-naphthoyl-CoA + H2O [RHEA:26562]
